Organism: Daucus carota
Source: MapMan bin assignment (PLAZA 5.0)

Component (1):
DCAR_007657

Component (1):
DCAR_022349

Component (1):
DCAR_031608

Component (3):
DCAR_011340, DCAR_015129, DCAR_021426

Component (1):
DCAR_006415

MapMan bin: Protein biosynthesis > translation initiation > Pre-Initiation Complex (PIC) module > eIF2 Met-tRNA binding factor activity > eIF2-GDP recycling complex (eIF2B)
Identifier: 17.4.1.2.3
Parent bin: Protein biosynthesis > translation initiation > Pre-Initiation Complex (PIC) module > eIF2 Met-tRNA binding factor activity
Child terms with annotated genes: Protein biosynthesis > translation initiation > Pre-Initiation Complex (PIC) module > eIF2 Met-tRNA binding factor activity > eIF2-GDP recycling complex (eIF2B) > component eIF2B-alpha (1); Protein biosynthesis > translation initiation > Pre-Initiation Complex (PIC) module > eIF2 Met-tRNA binding factor activity > eIF2-GDP recycling complex (eIF2B) > component eIF2B-beta (1); Protein biosynthesis > translation initiation > Pre-Initiation Complex (PIC) module > eIF2 Met-tRNA binding factor activity > eIF2-GDP recycling complex (eIF2B) > component eIF2B-gamma (1); Protein biosynthesis > translation initiation > Pre-Initiation Complex (PIC) module > eIF2 Met-tRNA binding factor activity > eIF2-GDP recycling complex (eIF2B) > component eIF2B-delta (3); Protein biosynthesis > translation initiation > Pre-Initiation Complex (PIC) module > eIF2 Met-tRNA binding factor activity > eIF2-GDP recycling complex (eIF2B) > component eIF2B-epsilon (1)
